One subsystem of AGORA2 Parapedobacter koreensis Jip14, a genome-scale metabolic model of Parapedobacter koreensis Jip14, version 2.01: 19 reactions and 27 genes.
Reactions are grouped by the subsystem they have in other AGORA2 strains.

- L-aspartate + ATP -> 4-Phospho-L-aspartate + ADP in the cytoplasm. aspartate kinase, irreversible, encoded by Parapedobacter_koreensis_Jip14__.RAST.CDS.1409 or Parapedobacter_koreensis_Jip14__.RAST.CDS.4666 or Parapedobacter_koreensis_Jip14__.RAST.CDS.3083.
- L-Aspartate 4-semialdehyde + NADP+ + phosphate <-> 4-Phospho-L-aspartate + H+ + NADPH in the cytoplasm. aspartate-semialdehyde dehydrogenase (EC 1.2.1.11), encoded by Parapedobacter_koreensis_Jip14__.RAST.CDS.235.
- Choline sulfate + H2O -> Choline + H+ + sulfate in the cytoplasm. Choline sulfate sulfohydrolase (EC 3.1.6.6), encoded by Parapedobacter_koreensis_Jip14__.RAST.CDS.1518.
- H+ + 3-hydroxypyruvate + NADH <-> D-glycerate + NAD+ in the cytoplasm. glycerate dehydrogenase (EC 1.1.1.29), encoded by Parapedobacter_koreensis_Jip14__.RAST.CDS.3851.
- H+ + 3-hydroxypyruvate + NADPH <-> D-glycerate + NADP+ in the cytoplasm. Glycerate dehydrogenase (NADP) (EC 1.1.1.79, 1.1.1.81), encoded by Parapedobacter_koreensis_Jip14__.RAST.CDS.3851.
- L-homoserine + NAD+ <-> L-Aspartate 4-semialdehyde + H+ + NADH in the cytoplasm. homoserine dehydrogenase (NADH) (EC 1.1.1.3), encoded by Parapedobacter_koreensis_Jip14__.RAST.CDS.1409 or Parapedobacter_koreensis_Jip14__.RAST.CDS.2562.
- L-homoserine + NADP+ <-> L-Aspartate 4-semialdehyde + H+ + NADPH in the cytoplasm. homoserine dehydrogenase (NADPH) (EC 1.1.1.3), encoded by Parapedobacter_koreensis_Jip14__.RAST.CDS.1409 or Parapedobacter_koreensis_Jip14__.RAST.CDS.2562.
- ATP + L-homoserine -> ADP + H+ + O-phosphonato-L-homoserine(2-) in the cytoplasm. homoserine kinase (EC 2.7.1.39), encoded by Parapedobacter_koreensis_Jip14__.RAST.CDS.1408.
- H2O + O-phosphonato-L-homoserine(2-) -> phosphate + L-threonine in the cytoplasm. Threonine Synthase (EC 4.2.3.1), encoded by Parapedobacter_koreensis_Jip14__.RAST.CDS.1407.
- L-threonine <-> Acetaldehyde + Glycine in the cytoplasm. Threonine Aldolase (EC 4.1.2.5), encoded by Parapedobacter_koreensis_Jip14__.RAST.CDS.424.
- Glycine + H+ + Lipoylprotein -> S-Aminomethyldihydrolipoylprotein + CO2 in the cytoplasm. glycine-cleavage complex (EC 1.4.4.2), encoded by Parapedobacter_koreensis_Jip14__.RAST.CDS.1855.
- S-Aminomethyldihydrolipoylprotein + 5,6,7,8-Tetrahydrofolate -> Dihydrolipolprotein + 5,10-Methylenetetrahydrofolate + Ammonium in the cytoplasm. glycine cleavage complex (EC 2.1.2.10), encoded by Parapedobacter_koreensis_Jip14__.RAST.CDS.1834 and Parapedobacter_koreensis_Jip14__.RAST.CDS.3583.
- Dihydrolipolprotein + NAD+ -> H+ + Lipoylprotein + NADH in the cytoplasm. glycine-cleavage complex (EC 1.8.1.4), encoded by Parapedobacter_koreensis_Jip14__.RAST.CDS.4260 or (Parapedobacter_koreensis_Jip14__.RAST.CDS.1855 and Parapedobacter_koreensis_Jip14__.RAST.CDS.1834) or (Parapedobacter_koreensis_Jip14__.RAST.CDS.1834 and unknown genes.
- L-serine + 5,6,7,8-Tetrahydrofolate <-> Glycine + H2O + 5,10-Methylenetetrahydrofolate in the cytoplasm. Glycine Hydroxymethyltransferase, Reversible (EC 2.1.2.1), encoded by Parapedobacter_koreensis_Jip14__.RAST.CDS.1001.
- Acetyl-CoA + Glycine <-> L-2-amino-3-oxobutanoic acid + CoA in the cytoplasm. glycine C-acetyltransferase (EC 2.3.1.29), encoded by Parapedobacter_koreensis_Jip14__.RAST.CDS.2365 or Parapedobacter_koreensis_Jip14__.RAST.CDS.3476 or Parapedobacter_koreensis_Jip14__.RAST.CDS.751 or Parapedobacter_koreensis_Jip14__.RAST.CDS.4126.
- L-threonine -> 2-Oxobutanoate + Ammonium in the cytoplasm. L-Threonine Deaminase (EC 4.3.1.19), encoded by Parapedobacter_koreensis_Jip14__.RAST.CDS.713.
- 3-Phospho-D-glycerate + NAD+ <-> 3-phosphonatooxypyruvate(3-) + H+ + NADH in the cytoplasm. 3-Phospho-D-glycerateNAD+ 2-oxidoreductase (EC 1.1.1.95), encoded by Parapedobacter_koreensis_Jip14__.RAST.CDS.4923 or Parapedobacter_koreensis_Jip14__.RAST.CDS.1656 or Parapedobacter_koreensis_Jip14__.RAST.CDS.3082 or Parapedobacter_koreensis_Jip14__.RAST.CDS.1885 or Parapedobacter_koreensis_Jip14__.RAST.CDS.1601.
- 3-phosphonatooxypyruvate(3-) + L-glutamate -> 2-Oxoglutarate + O-Phospho-L-serine in the cytoplasm. Phosphoserine Transaminase (EC 2.6.1.52), encoded by Parapedobacter_koreensis_Jip14__.RAST.CDS.3081.
- H2O + O-Phospho-L-serine -> phosphate + L-serine in the cytoplasm. Phosphoserine Phosphatase (L-Serine) (EC 3.1.3.3), encoded by Parapedobacter_koreensis_Jip14__.RAST.CDS.4015.

Genes: Parapedobacter_koreensis_Jip14__.RAST.CDS.235, Parapedobacter_koreensis_Jip14__.RAST.CDS.1409, Parapedobacter_koreensis_Jip14__.RAST.CDS.4666, Parapedobacter_koreensis_Jip14__.RAST.CDS.3083, Parapedobacter_koreensis_Jip14__.RAST.CDS.1518, Parapedobacter_koreensis_Jip14__.RAST.CDS.1855, Parapedobacter_koreensis_Jip14__.RAST.CDS.1834, Parapedobacter_koreensis_Jip14__.RAST.CDS.3583, Parapedobacter_koreensis_Jip14__.RAST.CDS.4260, Parapedobacter_koreensis_Jip14__.RAST.CDS.1001, Parapedobacter_koreensis_Jip14__.RAST.CDS.2365, Parapedobacter_koreensis_Jip14__.RAST.CDS.3476, Parapedobacter_koreensis_Jip14__.RAST.CDS.751, Parapedobacter_koreensis_Jip14__.RAST.CDS.4126, Parapedobacter_koreensis_Jip14__.RAST.CDS.3851, Parapedobacter_koreensis_Jip14__.RAST.CDS.2562, Parapedobacter_koreensis_Jip14__.RAST.CDS.1408, Parapedobacter_koreensis_Jip14__.RAST.CDS.4923, Parapedobacter_koreensis_Jip14__.RAST.CDS.1656, Parapedobacter_koreensis_Jip14__.RAST.CDS.3082, Parapedobacter_koreensis_Jip14__.RAST.CDS.1885, Parapedobacter_koreensis_Jip14__.RAST.CDS.1601, Parapedobacter_koreensis_Jip14__.RAST.CDS.3081, Parapedobacter_koreensis_Jip14__.RAST.CDS.4015, Parapedobacter_koreensis_Jip14__.RAST.CDS.424, Parapedobacter_koreensis_Jip14__.RAST.CDS.713, Parapedobacter_koreensis_Jip14__.RAST.CDS.1407

Subsystem: Glycine, serine, alanine, and threonine metabolism